Transport in Clostridiisalibacter paucivorans DSM 22131
Subsystem of EMBL GEMs Clostridiisalibacter paucivorans DSM 22131, a genome-scale metabolic model of Clostridiisalibacter paucivorans DSM 22131. It holds 62 reactions and 69 genes.
The model file names no subsystems; reactions are grouped by the subsystem or pathway that their identifiers have in BiGG, VMH, KEGG or MetaCyc, so a group may be only a fragment of its pathway.

1. 3  AMP transport inout via proton symport (3AMPt6)
   3'-AMP [extracellular space] + H+ [extracellular space] <=> H+ [cytosol] + 3'-AMP [cytosol]

2. 3  CMP transport in via proton symport (3CMPt6)
   3'-cmp [extracellular space] + H+ [extracellular space] <=> H+ [cytosol] + 3'-cmp [cytosol]

3. Guanosine 3  phsophate transport inout via proton symport (3GMPt6)
   3'-GMP [extracellular space] + H+ [extracellular space] <=> H+ [cytosol] + 3'-GMP [cytosol]

4. 3  UMP transport in via proton symport (3UMPt6)
   3'-UMP [extracellular space] + H+ [extracellular space] <=> H+ [cytosol] + 3'-UMP [cytosol]

5. 5 Methylthio D ribose transport inout via proton symport (5MTRt2)
   5-Methylthio-D-ribose [extracellular space] + H+ [extracellular space] <=> 5-Methylthio-D-ribose [cytosol] + H+ [cytosol]

6. Agmatine/putrescine antiporter (periplasm) (AGMPTRCtpp)
   Putrescine [cytosol] + Agmatine [periplasm] <=> Agmatine [cytosol] + Putrescine [periplasm]
   Genes: WP_026895826.1

7. L-alanine transport via ABC system (ALAabc)
   ATP [cytosol] + H2O [cytosol] + L-Alanine [extracellular space] => ADP [cytosol] + L-Alanine [cytosol] + H+ [cytosol] + Phosphate [cytosol]
   Genes: WP_026894615.1 and WP_026894616.1 and WP_026894617.1 and WP_026894619.1 and WP_034601421.1

8. Cadmium transport out via ABC system (CD2abc1), EC 3.6.3.46
   ATP [cytosol] + Cadmium [cytosol] + H2O [cytosol] => ADP [cytosol] + H+ [cytosol] + Phosphate [cytosol] + Cadmium [extracellular space]
   Genes: WP_051531558.1

9. Cadminum transport out via antiport (CD2t4)
   Cadmium [cytosol] + H+ [extracellular space] + Potassium [extracellular space] => H+ [cytosol] + Potassium [cytosol] + Cadmium [extracellular space]
   Genes: WP_026896148.1

10. Choline transport via ABC system (CHLabc)
   ATP [cytosol] + H2O [cytosol] + Choline [extracellular space] => ADP [cytosol] + Choline [cytosol] + H+ [cytosol] + Phosphate [cytosol]
   Genes: WP_026894905.1 and WP_026895451.1

11. Citrate transport in via Ni complex (CITt12)
   Citrate [extracellular space] + H+ [extracellular space] + Nickel [extracellular space] => Citrate [cytosol] + H+ [cytosol] + Nickel [cytosol]

12. Cobalt transport via ABC system (COabc)
   ATP [cytosol] + H2O [cytosol] + Co2+ [extracellular space] => ADP [cytosol] + Co2+ [cytosol] + H+ [cytosol] + Phosphate [cytosol]
   Genes: (WP_026894555.1 and WP_026894556.1 and WP_051531244.1) or (WP_026895013.1 and WP_026895014.1 and WP_026895015.1)

13. L-carnitine transport via ABC system (CRNabc)
   ATP [cytosol] + H2O [cytosol] + L-Carnitine [extracellular space] => ADP [cytosol] + L-Carnitine [cytosol] + H+ [cytosol] + Phosphate [cytosol]
   Genes: WP_026894905.1 and WP_026895451.1

14. Copper export via ATPase (Cut1), EC 3.6.3.4
   ATP [cytosol] + Cu2+ [cytosol] + H2O [cytosol] => ADP [cytosol] + H+ [cytosol] + Phosphate [cytosol] + Cu2+ [extracellular space]
   Genes: WP_026893579.1

15. D-alanine transport via proton symport (DALAt2r)
   D-Alanine [extracellular space] + H+ [extracellular space] <=> D-Alanine [cytosol] + H+ [cytosol]
   Genes: WP_026893938.1 or WP_026896195.1 or WP_026896312.1 or WP_026896314.1

16. Dodecanoate transport via proton symport (DDCAt2pp)
   Dodecanoate (n-C12:0) [periplasm] + H+ [periplasm] => Dodecanoate (n-C12:0) [cytosol] + H+ [cytosol]

17. Dihydroxyacetone transport via facilitated diffusion (DHAt)
   Dihydroxyacetone [extracellular space] <=> Dihydroxyacetone [cytosol]

18. Dipeptide transport via ABC system  cgly (DIPEPabc15)
   ATP [cytosol] + H2O [cytosol] + Cys-Gly [extracellular space] => ADP [cytosol] + Cys-Gly [cytosol] + H+ [cytosol] + Phosphate [cytosol]
   Genes: WP_026894722.1 and WP_026895209.1 and WP_026895210.1 and WP_084489606.1

19. D-serine transport via proton symport (DSERt2)
   H+ [extracellular space] + D-Serine [extracellular space] <=> H+ [cytosol] + D-Serine [cytosol]
   Genes: WP_026893938.1

20. Ethanolamine transport inout via proton symport (ETHAt6)
   Ethanolamine [extracellular space] + H+ [extracellular space] => Ethanolamine [cytosol] + H+ [cytosol]
   Genes: WP_026894212.1

21. Iron (II) transport via ABC system (FE2abc)
   ATP [cytosol] + H2O [cytosol] + Fe2+ [extracellular space] => ADP [cytosol] + Fe2+ [cytosol] + H+ [cytosol] + Phosphate [cytosol]
   Genes: WP_026893737.1 or WP_034600673.1 or (WP_026893620.1 and WP_034600673.1)

22. Iron (III) transport via ABC system (FE3abc), EC 3.6.3.30
   ATP [cytosol] + H2O [cytosol] + Fe3+ [extracellular space] => ADP [cytosol] + Fe3+ [cytosol] + H+ [cytosol] + Phosphate [cytosol]
   Genes: (WP_026894179.1 and WP_026895167.1 and WP_026895659.1) or (WP_026894179.1 and WP_026895659.1 and WP_026895660.1) or (WP_026895167.1 and WP_026895659.1 and WP_051531446.1) or (WP_026895659.1 and WP_026895660.1 and WP_051531446.1)

23. D-fructose transport via PEP:Pyr PTS (FRUpts)
   Phosphoenolpyruvate [cytosol] + D-Fructose [extracellular space] => D-Fructose 1-phosphate [cytosol] + Pyruvate [cytosol]

24. Galactitol transport via PEP:Pyr PTS (GALTpts)
   Phosphoenolpyruvate [cytosol] + Galactitol [extracellular space] => Galactitol 1-phosphate [cytosol] + Pyruvate [cytosol]

25. D-glucuronate transport via proton symport, reversible (GLCURt2r)
   D-Glucuronate [extracellular space] + H+ [extracellular space] <=> D-Glucuronate [cytosol] + H+ [cytosol]
   Genes: WP_026894698.1

26. L-glutamate transport via ABC system (GLUabc), EC 3.6.3.21
   ATP [cytosol] + H2O [cytosol] + L-Glutamate [extracellular space] => ADP [cytosol] + L-Glutamate [cytosol] + H+ [cytosol] + Phosphate [cytosol]
   Genes: WP_026895280.1 and WP_026895281.1

27. Glycine betaine transport via ABC system (GLYBabc)
   ATP [cytosol] + H2O [cytosol] + Glycine betaine [extracellular space] => ADP [cytosol] + Glycine betaine [cytosol] + H+ [cytosol] + Phosphate [cytosol]
   Genes: (WP_026894905.1 and WP_026895451.1) or (WP_026895292.1 and WP_026895293.1 and WP_026895294.1)

28. Glycine betaine transport via proton symport, reversible (GLYBt2r)
   Glycine betaine [extracellular space] + H+ [extracellular space] <=> Glycine betaine [cytosol] + H+ [cytosol]
   Genes: WP_034602606.1

29. Glycerol transport via uniport (facilitated diffusion) (GLYCt1)
   Glycerol [extracellular space] => Glycerol [cytosol]
   Genes: WP_026894756.1

30. Hexadecanoate transport via proton symport (HDCAt2pp)
   H+ [periplasm] + Hexadecanoate (n-C16:0) [periplasm] => H+ [cytosol] + Hexadecanoate (n-C16:0) [cytosol]
   Genes: WP_026893501.1

31. Ydroxyphenylacetate transport in via proton symporter (HPACt2r)
   H+ [extracellular space] + 4-Hydroxyphenylacetate [extracellular space] <=> H+ [cytosol] + 4-Hydroxyphenylacetate [cytosol]

32. L-isoleucine transport via ABC system (ILEabc)
   ATP [cytosol] + H2O [cytosol] + L-Isoleucine [extracellular space] => ADP [cytosol] + H+ [cytosol] + L-Isoleucine [cytosol] + Phosphate [cytosol]
   Genes: WP_026894615.1 and WP_026894616.1 and WP_026894617.1 and WP_026894619.1 and WP_034601421.1

33. L isoleucine reversible transport via proton symport (ILEt2r)
   H+ [extracellular space] + L-Isoleucine [extracellular space] <=> H+ [cytosol] + L-Isoleucine [cytosol]
   Genes: WP_026895170.1

34. Potassium transport via uniport (facilitated diffusion) (Kt1)
   Potassium [extracellular space] => Potassium [cytosol]
   Genes: WP_084489587.1

35. L-leucine transport via ABC system (LEUabc)
   ATP [cytosol] + H2O [cytosol] + L-Leucine [extracellular space] => ADP [cytosol] + H+ [cytosol] + L-Leucine [cytosol] + Phosphate [cytosol]
   Genes: WP_026894615.1 and WP_026894616.1 and WP_026894617.1 and WP_026894619.1 and WP_034601421.1

36. L leucine reversible transport via proton symport (LEUt2r)
   H+ [extracellular space] + L-Leucine [extracellular space] <=> H+ [cytosol] + L-Leucine [cytosol]
   Genes: WP_026895170.1

37. Malate HNa lactate antiporter (MALt10)
   L-Lactate [cytosol] + Sodium [cytosol] + 2 H+ [extracellular space] + L-Malate [extracellular space] => 2 H+ [cytosol] + L-Malate [cytosol] + L-Lactate [extracellular space] + Sodium [extracellular space]
   Genes: WP_034602538.1

38. L-methionine transport via ABC system (METabc)
   ATP [cytosol] + H2O [cytosol] + L-Methionine [extracellular space] => ADP [cytosol] + H+ [cytosol] + L-Methionine [cytosol] + Phosphate [cytosol]
   Genes: WP_026895408.1 and WP_026895409.1 and WP_026895410.1

39. Magnesium transport via ABC system (MG2abc), EC 3.6.3.2
   ATP [cytosol] + H2O [cytosol] + Magnesium [extracellular space] => ADP [cytosol] + H+ [cytosol] + Magnesium [cytosol] + Phosphate [cytosol]
   Genes: WP_026893576.1

40. Magnesium transport in/out via permease (no H+) (MGt5)
   Magnesium [extracellular space] => Magnesium [cytosol]
   Genes: WP_026894654.1

41. Molybdate transport via ABC system (MOBDabc), EC 3.6.3.29
   ATP [cytosol] + H2O [cytosol] + Molybdate [extracellular space] => ADP [cytosol] + H+ [cytosol] + Molybdate [cytosol] + Phosphate [cytosol]
   Genes: WP_026895657.1

42. Sodium proton antiporter (H:NA is 2) (NAt3_2)
   Sodium [cytosol] + 2 H+ [extracellular space] => 2 H+ [cytosol] + Sodium [extracellular space]
   Genes: WP_026893504.1 and WP_034601191.1

43. O-antigen unit (O5) translocase (OAO5t3pp)
   H+ [periplasm] + Undecaprenyl diphosphate galactose-rhamnose-mannose-abequose-acetyl [cytosol] => H+ [cytosol] + Undecaprenyl diphosphate galactose-rhamnose-mannose-abequose-acetyl [periplasm]

44. O-antigen unit (O5) translocase (OAO5t3ex)
   Undecaprenyl diphosphate galactose-rhamnose-mannose-abequose-acetyl [periplasm] => Undecaprenyl diphosphate galactose-rhamnose-mannose-abequose-acetyl [extracellular space]

45. PACt2r
   H+ [extracellular space] + Phenylacetic acid [extracellular space] <=> H+ [cytosol] + Phenylacetic acid [cytosol]

46. Pdima translocase (PDIMAT)
   Phthiocerol dimycocerosate A (Mtb) [cytosol] => Phthiocerol dimycocerosate A (Mtb) [extracellular space]

47. Phosphate transport via ABC system (PIabc), EC 3.6.3.27
   ATP [cytosol] + H2O [cytosol] + Phosphate [extracellular space] => ADP [cytosol] + H+ [cytosol] + 2 Phosphate [cytosol]
   Genes: WP_026895179.1 or (WP_026895176.1 and WP_026895177.1 and WP_026895178.1 and WP_026895179.1)

48. Phosphate transport in/out via three Na+ symporter (PIt7)
   3 Sodium [extracellular space] + Phosphate [extracellular space] => 3 Sodium [cytosol] + Phosphate [cytosol]
   Genes: WP_026894804.1

49. L-proline transport via ABC system (PROabc)
   ATP [cytosol] + H2O [cytosol] + L-Proline [extracellular space] => ADP [cytosol] + H+ [cytosol] + Phosphate [cytosol] + L-Proline [cytosol]
   Genes: (WP_026894905.1 and WP_026895451.1) or (WP_026895292.1 and WP_026895293.1 and WP_026895294.1)

50. Raffinose transport in via proton symport (RAFFINt2)
   H+ [extracellular space] + Raffinose [extracellular space] => H+ [cytosol] + Raffinose [cytosol]

51. Riboflavin transport in via proton symport (RIBFLVt2)
   H+ [extracellular space] + Riboflavin [extracellular space] => H+ [cytosol] + Riboflavin [cytosol]
   Genes: WP_026894472.1

52. Ferredoxin:NAD oxidoreductase ( 2 protons traslocation) (RNF)
   3 H+ [cytosol] + NAD+ [cytosol] + Ferredoxin (reduced form 4:2) [cytosol] => NADH [cytosol] + 2 H+ [extracellular space] + Ferredoxin (oxidized form 4:2) [cytosol]
   Genes: WP_026893757.1 and WP_026893758.1 and WP_026893759.1 and WP_026893760.1 and WP_026893761.1 and WP_084489491.1

53. Sulfur diffusion (St)
   Sulfur [extracellular space] <=> Sulfur [cytosol]
   Genes: none (spontaneous)

54. Sucrose transport via PEP:Pyr PTS (SUCpts)
   Phosphoenolpyruvate [cytosol] + Sucrose [extracellular space] => Pyruvate [cytosol] + Sucrose 6-phosphate [cytosol]

55. L tryptophan reversible transport via proton symport (TRPt2r)
   H+ [extracellular space] + L-Tryptophan [extracellular space] <=> H+ [cytosol] + L-Tryptophan [cytosol]
   Genes: WP_026894599.1

56. Tetradecanoate transport via proton symport (TTDCAt2pp)
   H+ [periplasm] + Tetradecanoate (n-C14:0) [periplasm] => H+ [cytosol] + Tetradecanoate (n-C14:0) [cytosol]

57. Urate permease (URATEt_1)
   H+ [extracellular space] + Urate [extracellular space] <=> H+ [cytosol] + Urate [cytosol]

58. L-valine transport via ABC system (VALabc)
   ATP [cytosol] + H2O [cytosol] + L-Valine [extracellular space] => ADP [cytosol] + H+ [cytosol] + Phosphate [cytosol] + L-Valine [cytosol]
   Genes: WP_026894615.1 and WP_026894616.1 and WP_026894617.1 and WP_026894619.1 and WP_034601421.1

59. L valine reversible transport via proton symport (VALt2r)
   H+ [extracellular space] + L-Valine [extracellular space] <=> H+ [cytosol] + L-Valine [cytosol]
   Genes: WP_026895170.1

60. Zinc transport out via antiport (ZN2t4)
   Zinc [cytosol] + H+ [extracellular space] + Potassium [extracellular space] => H+ [cytosol] + Potassium [cytosol] + Zinc [extracellular space]
   Genes: WP_026896148.1

61. Calcium efflux  via ABC system (CA2abc1), EC 3.6.3, 3.6.3.8
   ATP [cytosol] + Calcium [cytosol] + H2O [cytosol] => ADP [cytosol] + H+ [cytosol] + Phosphate [cytosol] + Calcium [extracellular space]
   Genes: WP_034601648.1

62. Citrate transport in via Ca complex (CITt14)
   Calcium [extracellular space] + Citrate [extracellular space] + H+ [extracellular space] => Calcium [cytosol] + Citrate [cytosol] + H+ [cytosol]
   Genes: WP_026896113.1

Genes: WP_026895826.1, WP_026894615.1, WP_026894616.1, WP_026894617.1, WP_026894619.1, WP_034601421.1, WP_034601648.1, WP_051531558.1, WP_026896148.1, WP_026894905.1, WP_026895451.1, WP_026896113.1, WP_026894555.1, WP_026894556.1, WP_051531244.1, WP_026895013.1, WP_026895014.1, WP_026895015.1, WP_026893579.1, WP_026893938.1, WP_026896195.1, WP_026896312.1, WP_026896314.1, WP_026894722.1, WP_026895209.1, WP_026895210.1, WP_084489606.1, WP_026894212.1, WP_026893737.1, WP_034600673.1, WP_026893620.1, WP_026894179.1, WP_026895167.1, WP_026895659.1, WP_026895660.1, WP_051531446.1, WP_026894698.1, WP_026895280.1, WP_026895281.1, WP_026895292.1, WP_026895293.1, WP_026895294.1, WP_034602606.1, WP_026894756.1, WP_026893501.1, WP_026895170.1, WP_084489587.1, WP_034602538.1, WP_026895408.1, WP_026895409.1, WP_026895410.1, WP_026893576.1, WP_026894654.1, WP_026895657.1, WP_026893504.1, WP_034601191.1, WP_026895179.1, WP_026895176.1, WP_026895177.1, WP_026895178.1, WP_026894804.1, WP_026894472.1, WP_026893757.1, WP_026893758.1, WP_026893759.1, WP_026893760.1, WP_026893761.1, WP_084489491.1, WP_026894599.1